# Rsa1.0_00220.1_g00024.1 targets (part 1 of 2)

Organism: Raphanus sativus
Source: PlantRegMap
Method: promoter motif matches that lie in conserved elements or pass the FunTFBS conservation filter

Targets with a functional binding site (FunTFBS) (373):
Rsa1.0_03756.1_g00008.1, Rsa1.0_00067.1_g00067.1, Rsa1.0_00741.1_g00005.1, Rsa1.0_04122.1_g00004.1, Rsa1.0_00668.1_g00010.1, Rsa1.0_00230.1_g00012.1, Rsa1.0_00008.1_g00023.1, Rsa1.0_04560.1_g00002.1, Rsa1.0_06441.1_g00001.1, Rsa1.0_01917.1_g00001.1, Rsa1.0_02943.1_g00002.1, Rsa1.0_04007.1_g00002.1, Rsa1.0_04398.1_g00001.1, Rsa1.0_01722.1_g00006.1, Rsa1.0_01943.1_g00003.1, Rsa1.0_04459.1_g00001.1, Rsa1.0_04938.1_g00002.1, Rsa1.0_03524.1_g00005.1, Rsa1.0_00288.1_g00005.1, Rsa1.0_00188.1_g00007.1, Rsa1.0_00732.1_g00014.1, Rsa1.0_00896.1_g00003.1, Rsa1.0_00319.1_g00003.1, Rsa1.0_02365.1_g00002.1, Rsa1.0_01322.1_g00007.1,
Rsa1.0_00404.1_g00011.1, Rsa1.0_00657.1_g00012.1, Rsa1.0_01590.1_g00005.1, Rsa1.0_03425.1_g00002.1, Rsa1.0_01357.1_g00005.1, Rsa1.0_00024.1_g00021.1, Rsa1.0_00381.1_g00001.1, Rsa1.0_03234.1_g00003.1, Rsa1.0_00285.1_g00019.1, Rsa1.0_02505.1_g00007.1, Rsa1.0_00108.1_g00052.1, Rsa1.0_00008.1_g00043.1, Rsa1.0_00253.1_g00026.1, Rsa1.0_01081.1_g00024.1, Rsa1.0_00005.1_g00015.1, Rsa1.0_00513.1_g00011.1, Rsa1.0_00339.1_g00006.1, Rsa1.0_01504.1_g00009.1, Rsa1.0_00016.1_g00056.1, Rsa1.0_04159.1_g00002.1, Rsa1.0_00802.1_g00010.1, Rsa1.0_01354.1_g00007.1, Rsa1.0_00174.1_g00010.1, Rsa1.0_00690.1_g00002.1, Rsa1.0_02431.1_g00002.1,
Rsa1.0_00722.1_g00003.1, Rsa1.0_04576.1_g00003.1, Rsa1.0_03134.1_g00006.1, Rsa1.0_00802.1_g00007.1, Rsa1.0_03460.1_g00001.1, Rsa1.0_00246.1_g00004.1, Rsa1.0_03942.1_g00002.1, Rsa1.0_02868.1_g00002.1, Rsa1.0_00549.1_g00014.1, Rsa1.0_02168.1_g00001.1, Rsa1.0_00030.1_g00034.1, Rsa1.0_00175.1_g00010.1, Rsa1.0_00923.1_g00009.1, Rsa1.0_02499.1_g00009.1, Rsa1.0_03234.1_g00004.1, Rsa1.0_05599.1_g00007.1, Rsa1.0_00514.1_g00001.1, Rsa1.0_00271.1_g00021.1, Rsa1.0_03181.1_g00001.1, Rsa1.0_00196.1_g00009.1, Rsa1.0_04662.1_g00004.1, Rsa1.0_01357.1_g00010.1, Rsa1.0_01651.1_g00001.1, Rsa1.0_00500.1_g00013.1, Rsa1.0_04079.1_g00001.1,
Rsa1.0_00524.1_g00003.1, Rsa1.0_04744.1_g00001.1, Rsa1.0_00066.1_g00035.1, Rsa1.0_01719.1_g00001.1, Rsa1.0_00883.1_g00014.1, Rsa1.0_02470.1_g00001.1, Rsa1.0_00397.1_g00013.1, Rsa1.0_00087.1_g00055.1, Rsa1.0_00024.1_g00022.1, Rsa1.0_00402.1_g00012.1, Rsa1.0_00179.1_g00011.1, Rsa1.0_01724.1_g00002.1, Rsa1.0_03307.1_g00004.1, Rsa1.0_00394.1_g00026.1, Rsa1.0_04140.1_g00003.1, Rsa1.0_00026.1_g00024.1, Rsa1.0_00204.1_g00016.1, Rsa1.0_01143.1_g00007.1, Rsa1.0_01433.1_g00009.1, Rsa1.0_03668.1_g00005.1, Rsa1.0_00093.1_g00014.1, Rsa1.0_00874.1_g00006.1, Rsa1.0_00198.1_g00038.1, Rsa1.0_02365.1_g00006.1, Rsa1.0_00149.1_g00013.1,
Rsa1.0_03714.1_g00003.1, Rsa1.0_04238.1_g00001.1, Rsa1.0_00139.1_g00012.1, Rsa1.0_03057.1_g00004.1, Rsa1.0_01130.1_g00004.1, Rsa1.0_00142.1_g00016.1, Rsa1.0_00165.1_g00011.1, Rsa1.0_02871.1_g00003.1, Rsa1.0_00753.1_g00005.1, Rsa1.0_04757.1_g00001.1, Rsa1.0_03977.1_g00001.1, Rsa1.0_00024.1_g00010.1, Rsa1.0_01138.1_g00001.1, Rsa1.0_02043.1_g00009.1, Rsa1.0_00204.1_g00015.1, Rsa1.0_00386.1_g00009.1, Rsa1.0_02923.1_g00006.1, Rsa1.0_00082.1_g00015.1, Rsa1.0_00035.1_g00008.1, Rsa1.0_01068.1_g00009.1, Rsa1.0_05653.1_g00001.1, Rsa1.0_00642.1_g00005.1, Rsa1.0_00065.1_g00034.1, Rsa1.0_00071.1_g00003.1, Rsa1.0_02505.1_g00006.1,
Rsa1.0_03307.1_g00005.1, Rsa1.0_03701.1_g00001.1, Rsa1.0_02267.1_g00004.1, Rsa1.0_02791.1_g00002.1, Rsa1.0_00160.1_g00026.1, Rsa1.0_01308.1_g00009.1, Rsa1.0_00021.1_g00023.1, Rsa1.0_00608.1_g00017.1, Rsa1.0_00582.1_g00003.1, Rsa1.0_04332.1_g00005.1, Rsa1.0_00117.1_g00013.1, Rsa1.0_00413.1_g00021.1, Rsa1.0_03496.1_g00002.1, Rsa1.0_00403.1_g00003.1, Rsa1.0_05748.1_g00001.1, Rsa1.0_02931.1_g00004.1, Rsa1.0_00468.1_g00002.1, Rsa1.0_00123.1_g00052.1, Rsa1.0_01997.1_g00013.1, Rsa1.0_00453.1_g00006.1, Rsa1.0_04851.1_g00001.1, Rsa1.0_05418.1_g00001.1, Rsa1.0_01196.1_g00004.1, Rsa1.0_00005.1_g00061.1, Rsa1.0_00196.1_g00008.1,
Rsa1.0_00283.1_g00005.1, Rsa1.0_04053.1_g00003.1, Rsa1.0_00251.1_g00010.1, Rsa1.0_02428.1_g00002.1, Rsa1.0_00026.1_g00011.1, Rsa1.0_03494.1_g00001.1, Rsa1.0_00657.1_g00013.1, Rsa1.0_02220.1_g00003.1, Rsa1.0_00876.1_g00004.1, Rsa1.0_02506.1_g00003.1, Rsa1.0_03105.1_g00002.1, Rsa1.0_00265.1_g00024.1, Rsa1.0_01587.1_g00002.1, Rsa1.0_02029.1_g00002.1, Rsa1.0_02244.1_g00004.1, Rsa1.0_02499.1_g00008.1, Rsa1.0_00131.1_g00056.1, Rsa1.0_00817.1_g00015.1, Rsa1.0_00706.1_g00020.1, Rsa1.0_00580.1_g00017.1, Rsa1.0_02944.1_g00002.1, Rsa1.0_02000.1_g00005.1, Rsa1.0_00020.1_g00011.1, Rsa1.0_01931.1_g00004.1, Rsa1.0_00424.1_g00012.1,
Rsa1.0_00122.1_g00008.1, Rsa1.0_03830.1_g00001.1, Rsa1.0_00183.1_g00018.1, Rsa1.0_00985.1_g00009.1, Rsa1.0_00328.1_g00007.1, Rsa1.0_01387.1_g00004.1, Rsa1.0_00800.1_g00004.1, Rsa1.0_00577.1_g00013.1, Rsa1.0_00347.1_g00018.1, Rsa1.0_02076.1_g00002.1, Rsa1.0_00341.1_g00011.1, Rsa1.0_03044.1_g00001.1, Rsa1.0_02719.1_g00003.1, Rsa1.0_00706.1_g00019.1, Rsa1.0_01213.1_g00005.1, Rsa1.0_00705.1_g00003.1, Rsa1.0_00111.1_g00037.1, Rsa1.0_00722.1_g00018.1, Rsa1.0_00533.1_g00016.1, Rsa1.0_01044.1_g00005.1, Rsa1.0_02071.1_g00004.1, Rsa1.0_03028.1_g00002.1, Rsa1.0_03524.1_g00004.1, Rsa1.0_00653.1_g00013.1, Rsa1.0_01513.1_g00003.1,
Rsa1.0_02923.1_g00005.1, Rsa1.0_01452.1_g00010.1, Rsa1.0_02544.1_g00001.1, Rsa1.0_00065.1_g00033.1, Rsa1.0_00112.1_g00006.1, Rsa1.0_00339.1_g00007.1, Rsa1.0_01487.1_g00006.1, Rsa1.0_01527.1_g00003.1, Rsa1.0_02939.1_g00005.1, Rsa1.0_00336.1_g00018.1, Rsa1.0_00054.1_g00018.1, Rsa1.0_00553.1_g00009.1, Rsa1.0_00251.1_g00009.1, Rsa1.0_02454.1_g00004.1, Rsa1.0_00131.1_g00057.1, Rsa1.0_04212.1_g00002.1, Rsa1.0_01027.1_g00009.1, Rsa1.0_00642.1_g00018.1, Rsa1.0_00966.1_g00008.1, Rsa1.0_05823.1_g00003.1, Rsa1.0_00923.1_g00010.1, Rsa1.0_00668.1_g00009.1, Rsa1.0_01536.1_g00013.1, Rsa1.0_03029.1_g00004.1, Rsa1.0_03085.1_g00003.1,
Rsa1.0_00019.1_g00067.1, Rsa1.0_03592.1_g00002.1, Rsa1.0_00620.1_g00014.1, Rsa1.0_00720.1_g00017.1, Rsa1.0_00472.1_g00016.1, Rsa1.0_00087.1_g00026.1, Rsa1.0_02625.1_g00002.1, Rsa1.0_00663.1_g00010.1, Rsa1.0_00273.1_g00036.1, Rsa1.0_00006.1_g00066.1, Rsa1.0_04670.1_g00003.1, Rsa1.0_00250.1_g00025.1, Rsa1.0_00382.1_g00016.1, Rsa1.0_03786.1_g00003.1, Rsa1.0_00201.1_g00039.1, Rsa1.0_00635.1_g00006.1, Rsa1.0_00032.1_g00006.1, Rsa1.0_03292.1_g00002.1, Rsa1.0_00589.1_g00024.1, Rsa1.0_01968.1_g00001.1, Rsa1.0_01452.1_g00006.1, Rsa1.0_02000.1_g00004.1, Rsa1.0_05239.1_g00003.1, Rsa1.0_06271.1_g00001.1, Rsa1.0_01559.1_g00011.1,
Rsa1.0_01265.1_g00007.1, Rsa1.0_00950.1_g00001.1, Rsa1.0_01778.1_g00009.1, Rsa1.0_01001.1_g00003.1, Rsa1.0_00069.1_g00041.1, Rsa1.0_00749.1_g00001.1, Rsa1.0_02253.1_g00001.1, Rsa1.0_00012.1_g00035.1, Rsa1.0_01331.1_g00003.1, Rsa1.0_01023.1_g00001.1, Rsa1.0_03794.1_g00002.1, Rsa1.0_00187.1_g00013.1, Rsa1.0_04394.1_g00004.1, Rsa1.0_00671.1_g00014.1, Rsa1.0_02495.1_g00001.1, Rsa1.0_00190.1_g00045.1, Rsa1.0_02144.1_g00004.1, Rsa1.0_00056.1_g00014.1, Rsa1.0_00825.1_g00004.1, Rsa1.0_02625.1_g00001.1, Rsa1.0_00054.1_g00005.1, Rsa1.0_00101.1_g00036.1, Rsa1.0_02407.1_g00004.1, Rsa1.0_02036.1_g00003.1, Rsa1.0_00179.1_g00012.1,
Rsa1.0_04293.1_g00002.1, Rsa1.0_01559.1_g00010.1, Rsa1.0_00124.1_g00039.1, Rsa1.0_00884.1_g00004.1, Rsa1.0_00979.1_g00007.1, Rsa1.0_00105.1_g00027.1, Rsa1.0_00265.1_g00021.1, Rsa1.0_00052.1_g00023.1, Rsa1.0_02043.1_g00012.1, Rsa1.0_02916.1_g00003.1, Rsa1.0_00226.1_g00009.1, Rsa1.0_01975.1_g00011.1, Rsa1.0_03606.1_g00002.1, Rsa1.0_00737.1_g00011.1, Rsa1.0_02937.1_g00007.1, Rsa1.0_00800.1_g00003.1, Rsa1.0_00575.1_g00011.1, Rsa1.0_00720.1_g00013.1, Rsa1.0_01308.1_g00008.1, Rsa1.0_00651.1_g00008.1, Rsa1.0_00098.1_g00023.1, Rsa1.0_00985.1_g00010.1, Rsa1.0_00128.1_g00017.1, Rsa1.0_00035.1_g00027.1, Rsa1.0_00911.1_g00006.1,
Rsa1.0_00278.1_g00030.1, Rsa1.0_00340.1_g00025.1, Rsa1.0_00497.1_g00012.1, Rsa1.0_01406.1_g00002.1, Rsa1.0_00642.1_g00017.1, Rsa1.0_05501.1_g00002.1, Rsa1.0_00113.1_g00024.1, Rsa1.0_04208.1_g00002.1, Rsa1.0_07996.1_g00002.1, Rsa1.0_00008.1_g00042.1, Rsa1.0_00198.1_g00028.1, Rsa1.0_00116.1_g00012.1, Rsa1.0_00087.1_g00027.1, Rsa1.0_03057.1_g00003.1, Rsa1.0_01484.1_g00009.1, Rsa1.0_00071.1_g00025.1, Rsa1.0_05605.1_g00004.1, Rsa1.0_00008.1_g00024.1, Rsa1.0_04859.1_g00001.1, Rsa1.0_00825.1_g00005.1, Rsa1.0_00016.1_g00066.1, Rsa1.0_01227.1_g00004.1, Rsa1.0_02505.1_g00010.1, Rsa1.0_04968.1_g00002.1, Rsa1.0_00157.1_g00031.1,
Rsa1.0_02302.1_g00002.1, Rsa1.0_00025.1_g00038.1, Rsa1.0_00313.1_g00012.1, Rsa1.0_00029.1_g00026.1, Rsa1.0_00154.1_g00032.1, Rsa1.0_00278.1_g00029.1, Rsa1.0_01675.1_g00003.1, Rsa1.0_00056.1_g00009.1, Rsa1.0_00107.1_g00004.1, Rsa1.0_00017.1_g00136.1, Rsa1.0_02381.1_g00004.1, Rsa1.0_00127.1_g00020.1, Rsa1.0_00670.1_g00007.1, Rsa1.0_00037.1_g00011.1, Rsa1.0_00170.1_g00016.1, Rsa1.0_06578.1_g00001.1, Rsa1.0_02671.1_g00001.1, Rsa1.0_01357.1_g00009.1, Rsa1.0_00354.1_g00012.1, Rsa1.0_05676.1_g00002.1, Rsa1.0_00123.1_g00019.1, Rsa1.0_01527.1_g00006.1, Rsa1.0_00915.1_g00022.1, Rsa1.0_00198.1_g00039.1, Rsa1.0_00198.1_g00027.1,
Rsa1.0_00069.1_g00056.1, Rsa1.0_00204.1_g00018.1, Rsa1.0_02806.1_g00002.1, Rsa1.0_01029.1_g00003.1, Rsa1.0_00722.1_g00017.1, Rsa1.0_00128.1_g00053.1, Rsa1.0_06220.1_g00002.1, Rsa1.0_06797.1_g00001.1, Rsa1.0_00817.1_g00014.1, Rsa1.0_00015.1_g00041.1, Rsa1.0_00333.1_g00018.1, Rsa1.0_05823.1_g00004.1, Rsa1.0_00016.1_g00065.1, Rsa1.0_05974.1_g00002.1, Rsa1.0_00548.1_g00006.1, Rsa1.0_00354.1_g00017.1, Rsa1.0_00190.1_g00044.1, Rsa1.0_00375.1_g00007.1, Rsa1.0_02105.1_g00006.1, Rsa1.0_00044.1_g00056.1, Rsa1.0_01238.1_g00005.1, Rsa1.0_00472.1_g00015.1, Rsa1.0_03188.1_g00003.1

Targets with a motif in a conserved element (1265):
Rsa1.0_00087.1_g00093.1, Rsa1.0_00401.1_g00014.1, Rsa1.0_01397.1_g00014.1, Rsa1.0_00112.1_g00017.1, Rsa1.0_02648.1_g00008.1, Rsa1.0_00734.1_g00007.1, Rsa1.0_00327.1_g00022.1, Rsa1.0_04973.1_g00003.1, Rsa1.0_01094.1_g00001.1, Rsa1.0_01749.1_g00002.1, Rsa1.0_00134.1_g00001.1, Rsa1.0_00869.1_g00009.1, Rsa1.0_03271.1_g00003.1, Rsa1.0_00635.1_g00004.1, Rsa1.0_01749.1_g00006.1, Rsa1.0_02220.1_g00004.1, Rsa1.0_04248.1_g00003.1, Rsa1.0_00198.1_g00001.1, Rsa1.0_05427.1_g00001.1, Rsa1.0_01581.1_g00011.1, Rsa1.0_04556.1_g00004.1, Rsa1.0_02867.1_g00003.1, Rsa1.0_03892.1_g00002.1, Rsa1.0_01076.1_g00009.1, Rsa1.0_04110.1_g00003.1,
Rsa1.0_05367.1_g00003.1, Rsa1.0_03190.1_g00004.1, Rsa1.0_03774.1_g00005.1, Rsa1.0_01010.1_g00008.1, Rsa1.0_01719.1_g00003.1, Rsa1.0_00055.1_g00031.1, Rsa1.0_02039.1_g00004.1, Rsa1.0_04583.1_g00003.1, Rsa1.0_02209.1_g00005.1, Rsa1.0_01651.1_g00007.1, Rsa1.0_01696.1_g00016.1, Rsa1.0_01051.1_g00002.1, Rsa1.0_00028.1_g00019.1, Rsa1.0_02666.1_g00005.1, Rsa1.0_00067.1_g00029.1, Rsa1.0_00682.1_g00005.1, Rsa1.0_01046.1_g00005.1, Rsa1.0_00543.1_g00014.1, Rsa1.0_00332.1_g00009.1, Rsa1.0_00782.1_g00006.1, Rsa1.0_04288.1_g00005.1, Rsa1.0_00117.1_g00001.1, Rsa1.0_00766.1_g00007.1, Rsa1.0_00419.1_g00021.1, Rsa1.0_00073.1_g00014.1,
Rsa1.0_01023.1_g00004.1, Rsa1.0_00043.1_g00034.1, Rsa1.0_00083.1_g00024.1, Rsa1.0_00734.1_g00010.1, Rsa1.0_04792.1_g00002.1, Rsa1.0_01296.1_g00011.1, Rsa1.0_02008.1_g00008.1, Rsa1.0_00656.1_g00012.1, Rsa1.0_00001.1_g00022.1, Rsa1.0_00913.1_g00001.1, Rsa1.0_01579.1_g00005.1, Rsa1.0_00030.1_g00031.1, Rsa1.0_06710.1_g00001.1, Rsa1.0_00727.1_g00006.1, Rsa1.0_00363.1_g00002.1, Rsa1.0_00100.1_g00027.1, Rsa1.0_03169.1_g00003.1, Rsa1.0_03664.1_g00003.1, Rsa1.0_00100.1_g00037.1, Rsa1.0_01602.1_g00006.1, Rsa1.0_00088.1_g00026.1, Rsa1.0_05081.1_g00003.1, Rsa1.0_02786.1_g00003.1, Rsa1.0_06021.1_g00001.1, Rsa1.0_00087.1_g00106.1,
Rsa1.0_03067.1_g00003.1, Rsa1.0_00496.1_g00003.1, Rsa1.0_01529.1_g00006.1, Rsa1.0_00062.1_g00041.1, Rsa1.0_02371.1_g00003.1, Rsa1.0_01157.1_g00008.1, Rsa1.0_03636.1_g00003.1, Rsa1.0_01001.1_g00004.1, Rsa1.0_00087.1_g00012.1, Rsa1.0_01844.1_g00003.1, Rsa1.0_00144.1_g00002.1, Rsa1.0_00383.1_g00020.1, Rsa1.0_01641.1_g00012.1, Rsa1.0_02092.1_g00004.1, Rsa1.0_02536.1_g00003.1, Rsa1.0_04140.1_g00002.1, Rsa1.0_00116.1_g00003.1, Rsa1.0_00448.1_g00007.1, Rsa1.0_02672.1_g00003.1, Rsa1.0_00087.1_g00104.1, Rsa1.0_01086.1_g00001.1, Rsa1.0_02896.1_g00005.1, Rsa1.0_06553.1_g00002.1, Rsa1.0_00630.1_g00010.1, Rsa1.0_00055.1_g00035.1,
Rsa1.0_03490.1_g00001.1, Rsa1.0_01984.1_g00001.1, Rsa1.0_00572.1_g00011.1, Rsa1.0_00273.1_g00047.1, Rsa1.0_00116.1_g00037.1, Rsa1.0_00833.1_g00001.1, Rsa1.0_00305.1_g00005.1, Rsa1.0_02872.1_g00004.1, Rsa1.0_02592.1_g00001.1, Rsa1.0_03619.1_g00001.1, Rsa1.0_02291.1_g00003.1, Rsa1.0_00201.1_g00015.1, Rsa1.0_02199.1_g00004.1, Rsa1.0_00920.1_g00027.1, Rsa1.0_01926.1_g00004.1, Rsa1.0_01679.1_g00003.1, Rsa1.0_01388.1_g00004.1, Rsa1.0_05739.1_g00001.1, Rsa1.0_01573.1_g00002.1, Rsa1.0_01536.1_g00006.1, Rsa1.0_00622.1_g00002.1, Rsa1.0_00251.1_g00047.1, Rsa1.0_00067.1_g00052.1, Rsa1.0_00611.1_g00005.1, Rsa1.0_01505.1_g00001.1,
Rsa1.0_02911.1_g00007.1, Rsa1.0_00741.1_g00011.1, Rsa1.0_03634.1_g00009.1, Rsa1.0_00065.1_g00011.1, Rsa1.0_00040.1_g00020.1, Rsa1.0_00896.1_g00007.1, Rsa1.0_00134.1_g00020.1, Rsa1.0_00773.1_g00004.1, Rsa1.0_01313.1_g00001.1, Rsa1.0_00385.1_g00004.1, Rsa1.0_00484.1_g00008.1, Rsa1.0_00034.1_g00020.1, Rsa1.0_00058.1_g00023.1, Rsa1.0_00920.1_g00026.1, Rsa1.0_00868.1_g00008.1, Rsa1.0_01936.1_g00007.1, Rsa1.0_04833.1_g00005.1, Rsa1.0_00046.1_g00006.1, Rsa1.0_06439.1_g00002.1, Rsa1.0_01236.1_g00004.1, Rsa1.0_01865.1_g00006.1, Rsa1.0_01352.1_g00001.1, Rsa1.0_01194.1_g00007.1, Rsa1.0_02424.1_g00004.1, Rsa1.0_00221.1_g00009.1,
Rsa1.0_04107.1_g00001.1, Rsa1.0_04249.1_g00003.1, Rsa1.0_02575.1_g00004.1, Rsa1.0_00165.1_g00006.1, Rsa1.0_00027.1_g00029.1, Rsa1.0_00778.1_g00011.1, Rsa1.0_00176.1_g00027.1, Rsa1.0_00826.1_g00015.1, Rsa1.0_03790.1_g00002.1, Rsa1.0_01476.1_g00013.1, Rsa1.0_00020.1_g00012.1, Rsa1.0_02477.1_g00003.1, Rsa1.0_00383.1_g00013.1, Rsa1.0_00324.1_g00022.1, Rsa1.0_00006.1_g00043.1, Rsa1.0_05019.1_g00002.1, Rsa1.0_04848.1_g00001.1, Rsa1.0_00050.1_g00007.1, Rsa1.0_00308.1_g00014.1, Rsa1.0_00066.1_g00005.1, Rsa1.0_02772.1_g00001.1, Rsa1.0_00589.1_g00018.1, Rsa1.0_00056.1_g00069.1, Rsa1.0_00108.1_g00077.1, Rsa1.0_01729.1_g00003.1,
Rsa1.0_00194.1_g00023.1, Rsa1.0_02884.1_g00005.1, Rsa1.0_03992.1_g00004.1, Rsa1.0_04503.1_g00003.1, Rsa1.0_01581.1_g00002.1, Rsa1.0_00027.1_g00057.1, Rsa1.0_00427.1_g00004.1, Rsa1.0_01960.1_g00004.1, Rsa1.0_01786.1_g00015.1, Rsa1.0_01727.1_g00002.1, Rsa1.0_00877.1_g00005.1, Rsa1.0_01380.1_g00005.1, Rsa1.0_01440.1_g00009.1, Rsa1.0_00882.1_g00011.1, Rsa1.0_00231.1_g00009.1, Rsa1.0_03692.1_g00001.1, Rsa1.0_00017.1_g00084.1, Rsa1.0_00959.1_g00014.1, Rsa1.0_00237.1_g00012.1, Rsa1.0_02185.1_g00003.1, Rsa1.0_03962.1_g00003.1, Rsa1.0_00873.1_g00003.1, Rsa1.0_01118.1_g00001.1, Rsa1.0_02588.1_g00008.1, Rsa1.0_02148.1_g00005.1,
Rsa1.0_06690.1_g00001.1, Rsa1.0_00078.1_g00008.1, Rsa1.0_06522.1_g00002.1, Rsa1.0_01763.1_g00005.1, Rsa1.0_00937.1_g00001.1, Rsa1.0_01964.1_g00001.1, Rsa1.0_00116.1_g00036.1, Rsa1.0_00734.1_g00013.1, Rsa1.0_00191.1_g00006.1, Rsa1.0_04081.1_g00003.1, Rsa1.0_00925.1_g00012.1, Rsa1.0_05754.1_g00003.1, Rsa1.0_00637.1_g00001.1, Rsa1.0_00519.1_g00007.1, Rsa1.0_01976.1_g00008.1, Rsa1.0_01008.1_g00003.1, Rsa1.0_00313.1_g00003.1, Rsa1.0_05984.1_g00002.1, Rsa1.0_00018.1_g00034.1, Rsa1.0_00031.1_g00021.1, Rsa1.0_01521.1_g00015.1, Rsa1.0_01220.1_g00016.1, Rsa1.0_00707.1_g00027.1, Rsa1.0_04385.1_g00001.1, Rsa1.0_04399.1_g00003.1,
Rsa1.0_00401.1_g00011.1, Rsa1.0_03953.1_g00003.1, Rsa1.0_00047.1_g00023.1, Rsa1.0_00027.1_g00024.1, Rsa1.0_03834.1_g00004.1, Rsa1.0_01696.1_g00019.1, Rsa1.0_04225.1_g00001.1, Rsa1.0_01411.1_g00005.1, Rsa1.0_00038.1_g00032.1, Rsa1.0_00123.1_g00033.1, Rsa1.0_02224.1_g00002.1, Rsa1.0_04021.1_g00003.1, Rsa1.0_01322.1_g00003.1, Rsa1.0_00055.1_g00023.1, Rsa1.0_00087.1_g00112.1, Rsa1.0_00785.1_g00010.1, Rsa1.0_00295.1_g00005.1, Rsa1.0_01125.1_g00006.1, Rsa1.0_00135.1_g00022.1, Rsa1.0_03448.1_g00006.1, Rsa1.0_00247.1_g00013.1, Rsa1.0_00142.1_g00021.1, Rsa1.0_02910.1_g00005.1, Rsa1.0_04218.1_g00008.1, Rsa1.0_00694.1_g00010.1,
Rsa1.0_00031.1_g00041.1, Rsa1.0_00197.1_g00025.1, Rsa1.0_04062.1_g00004.1, Rsa1.0_00343.1_g00012.1, Rsa1.0_02913.1_g00004.1, Rsa1.0_00055.1_g00067.1, Rsa1.0_00056.1_g00066.1, Rsa1.0_01788.1_g00005.1, Rsa1.0_04286.1_g00002.1, Rsa1.0_00028.1_g00051.1, Rsa1.0_00553.1_g00005.1, Rsa1.0_02128.1_g00007.1, Rsa1.0_01925.1_g00005.1, Rsa1.0_02272.1_g00004.1, Rsa1.0_04651.1_g00002.1, Rsa1.0_00955.1_g00006.1, Rsa1.0_04033.1_g00003.1, Rsa1.0_00758.1_g00004.1, Rsa1.0_00821.1_g00002.1, Rsa1.0_00121.1_g00021.1, Rsa1.0_00916.1_g00006.1, Rsa1.0_00273.1_g00048.1, Rsa1.0_00092.1_g00074.1, Rsa1.0_02179.1_g00001.1, Rsa1.0_00158.1_g00017.1,
Rsa1.0_01763.1_g00001.1, Rsa1.0_00134.1_g00038.1, Rsa1.0_01608.1_g00002.1, Rsa1.0_00071.1_g00028.1, Rsa1.0_00416.1_g00020.1, Rsa1.0_07008.1_g00001.1, Rsa1.0_00107.1_g00054.1, Rsa1.0_00876.1_g00013.1, Rsa1.0_00157.1_g00023.1, Rsa1.0_01966.1_g00009.1, Rsa1.0_00032.1_g00031.1, Rsa1.0_02652.1_g00001.1, Rsa1.0_00694.1_g00014.1, Rsa1.0_00706.1_g00015.1, Rsa1.0_00019.1_g00009.1, Rsa1.0_00546.1_g00002.1, Rsa1.0_00492.1_g00012.1, Rsa1.0_03037.1_g00003.1, Rsa1.0_00035.1_g00016.1, Rsa1.0_00082.1_g00001.1, Rsa1.0_05692.1_g00004.1, Rsa1.0_00412.1_g00014.1, Rsa1.0_01595.1_g00012.1, Rsa1.0_00082.1_g00017.1, Rsa1.0_01105.1_g00010.1,
Rsa1.0_06952.1_g00001.1, Rsa1.0_03037.1_g00002.1, Rsa1.0_04422.1_g00003.1, Rsa1.0_00013.1_g00031.1, Rsa1.0_00088.1_g00004.1, Rsa1.0_01942.1_g00001.1, Rsa1.0_01333.1_g00004.1, Rsa1.0_00087.1_g00095.1, Rsa1.0_00327.1_g00021.1, Rsa1.0_00964.1_g00014.1, Rsa1.0_00055.1_g00007.1, Rsa1.0_02268.1_g00002.1, Rsa1.0_00172.1_g00011.1, Rsa1.0_02289.1_g00004.1, Rsa1.0_01137.1_g00007.1, Rsa1.0_01039.1_g00005.1, Rsa1.0_04405.1_g00003.1, Rsa1.0_00043.1_g00022.1, Rsa1.0_00851.1_g00010.1, Rsa1.0_04266.1_g00001.1, Rsa1.0_00869.1_g00010.1, Rsa1.0_00037.1_g00019.1, Rsa1.0_01471.1_g00004.1, Rsa1.0_00251.1_g00046.1, Rsa1.0_00627.1_g00008.1,
Rsa1.0_02712.1_g00004.1, Rsa1.0_01434.1_g00007.1, Rsa1.0_00038.1_g00025.1, Rsa1.0_00066.1_g00012.1, Rsa1.0_00095.1_g00008.1, Rsa1.0_01218.1_g00003.1, Rsa1.0_01206.1_g00006.1, Rsa1.0_00009.1_g00016.1, Rsa1.0_00358.1_g00015.1, Rsa1.0_01478.1_g00002.1, Rsa1.0_01495.1_g00007.1, Rsa1.0_00418.1_g00018.1, Rsa1.0_00960.1_g00003.1, Rsa1.0_05572.1_g00003.1, Rsa1.0_00380.1_g00002.1, Rsa1.0_00233.1_g00002.1, Rsa1.0_02092.1_g00001.1, Rsa1.0_00484.1_g00009.1, Rsa1.0_00038.1_g00034.1, Rsa1.0_00796.1_g00009.1, Rsa1.0_01806.1_g00004.1, Rsa1.0_00096.1_g00035.1, Rsa1.0_02991.1_g00004.1, Rsa1.0_00506.1_g00003.1, Rsa1.0_00031.1_g00036.1,
Rsa1.0_01966.1_g00008.1, Rsa1.0_02016.1_g00002.1, Rsa1.0_00354.1_g00011.1, Rsa1.0_00674.1_g00012.1, Rsa1.0_00048.1_g00031.1, Rsa1.0_01466.1_g00002.1, Rsa1.0_03664.1_g00004.1, Rsa1.0_02204.1_g00002.1, Rsa1.0_02922.1_g00001.1, Rsa1.0_00451.1_g00021.1, Rsa1.0_00991.1_g00023.1, Rsa1.0_01008.1_g00002.1, Rsa1.0_05410.1_g00003.1, Rsa1.0_00005.1_g00022.1, Rsa1.0_05217.1_g00001.1, Rsa1.0_00930.1_g00004.1, Rsa1.0_01643.1_g00008.1, Rsa1.0_00131.1_g00045.1, Rsa1.0_00503.1_g00018.1, Rsa1.0_00016.1_g00077.1, Rsa1.0_00031.1_g00022.1, Rsa1.0_04142.1_g00006.1, Rsa1.0_02320.1_g00002.1, Rsa1.0_01244.1_g00005.1, Rsa1.0_01081.1_g00002.1,
Rsa1.0_00931.1_g00001.1, Rsa1.0_00321.1_g00013.1, Rsa1.0_00128.1_g00007.1, Rsa1.0_04238.1_g00003.1, Rsa1.0_01220.1_g00017.1, Rsa1.0_02027.1_g00003.1, Rsa1.0_00556.1_g00012.1, Rsa1.0_01151.1_g00008.1, Rsa1.0_00485.1_g00012.1, Rsa1.0_00047.1_g00027.1, Rsa1.0_02319.1_g00006.1, Rsa1.0_05955.1_g00003.1, Rsa1.0_00140.1_g00025.1, Rsa1.0_00053.1_g00003.1, Rsa1.0_03925.1_g00001.1, Rsa1.0_00632.1_g00026.1, Rsa1.0_01469.1_g00001.1, Rsa1.0_01419.1_g00007.1, Rsa1.0_00127.1_g00016.1, Rsa1.0_00154.1_g00017.1, Rsa1.0_01438.1_g00001.1, Rsa1.0_01484.1_g00008.1, Rsa1.0_01166.1_g00005.1, Rsa1.0_04552.1_g00001.1, Rsa1.0_00078.1_g00034.1,
Rsa1.0_06599.1_g00001.1, Rsa1.0_00577.1_g00024.1, Rsa1.0_00040.1_g00019.1, Rsa1.0_00376.1_g00017.1, Rsa1.0_00653.1_g00011.1, Rsa1.0_01440.1_g00011.1, Rsa1.0_04332.1_g00004.1, Rsa1.0_01095.1_g00006.1, Rsa1.0_00978.1_g00005.1, Rsa1.0_04574.1_g00003.1, Rsa1.0_00945.1_g00006.1, Rsa1.0_00335.1_g00002.1, Rsa1.0_00078.1_g00035.1, Rsa1.0_03005.1_g00001.1, Rsa1.0_01838.1_g00007.1, Rsa1.0_00088.1_g00003.1, Rsa1.0_02500.1_g00003.1, Rsa1.0_02053.1_g00007.1, Rsa1.0_00816.1_g00037.1, Rsa1.0_00629.1_g00011.1, Rsa1.0_00079.1_g00032.1, Rsa1.0_00907.1_g00001.1, Rsa1.0_05884.1_g00003.1, Rsa1.0_05230.1_g00001.1, Rsa1.0_01352.1_g00006.1,
Rsa1.0_06940.1_g00002.1, Rsa1.0_00876.1_g00008.1, Rsa1.0_00576.1_g00001.1, Rsa1.0_04310.1_g00004.1, Rsa1.0_01969.1_g00005.1, Rsa1.0_00067.1_g00017.1, Rsa1.0_00817.1_g00008.1, Rsa1.0_00646.1_g00005.1, Rsa1.0_00095.1_g00014.1, Rsa1.0_00703.1_g00003.1, Rsa1.0_01147.1_g00001.1, Rsa1.0_00476.1_g00010.1, Rsa1.0_04662.1_g00001.1, Rsa1.0_04215.1_g00001.1, Rsa1.0_03482.1_g00003.1, Rsa1.0_00002.1_g00012.1, Rsa1.0_00466.1_g00011.1, Rsa1.0_00116.1_g00020.1, Rsa1.0_02601.1_g00001.1, Rsa1.0_00092.1_g00035.1, Rsa1.0_00246.1_g00020.1, Rsa1.0_01100.1_g00001.1, Rsa1.0_00576.1_g00013.1, Rsa1.0_00066.1_g00011.1, Rsa1.0_05748.1_g00002.1
